Dimethylallyl diphosphate biosynthesis in Flavobacterium pectinovorum

Class: Isoprenoid biosynthesis. Proteins placed by automatic annotation (unreviewed entries).

Other members. Genes: EAH81_12730 (A0A502EUP8)
